A KEGG organism pathway
Organism: Cephus cinctus (wheat stem sawfly) (Eukaryotes > Animals > Insects > Hymenoptera)
Projected from a reference pathway through KEGG orthologs, so not all of it need apply to this organism.

## Reaction sequence 1
1. Dimethylallyl diphosphate + Isopentenyl diphosphate => Geranyl diphosphate. Dimethylallyl diphosphate + Isopentenyl diphosphate <=> Diphosphate + Geranyl diphosphate (R01658, EC 2.5.1.1). Catalysed by farnesyl diphosphate synthase: Fpps (107265608); geranylgeranyl diphosphate synthase, type III: qm (107264535).
2. Geranyl diphosphate + Isopentenyl diphosphate => trans,trans-Farnesyl diphosphate. Geranyl diphosphate + Isopentenyl diphosphate <=> Diphosphate + trans,trans-Farnesyl diphosphate (R02003, EC 2.5.1.10). Catalysed by farnesyl diphosphate synthase: Fpps; geranylgeranyl diphosphate synthase, type III: qm.
3. trans,trans-Farnesyl diphosphate + Isopentenyl diphosphate => Geranylgeranyl diphosphate. trans,trans-Farnesyl diphosphate + Isopentenyl diphosphate <=> Diphosphate + Geranylgeranyl diphosphate (R02061, EC 2.5.1.29). Catalysed by geranylgeranyl diphosphate synthase, type III: qm.

## Reaction sequence 2 (genes listed for only part of it)
1. Acetyl-CoA <=> Acetoacetyl-CoA. 2 Acetyl-CoA <=> CoA + Acetoacetyl-CoA (R00238, EC 2.3.1.9). Catalysed by acetyl-CoA C-acetyltransferase: Acat2 (107275205), Acat1 (107269948).
2. Acetoacetyl-CoA + Acetyl-CoA => (S)-3-Hydroxy-3-methylglutaryl-CoA. (S)-3-Hydroxy-3-methylglutaryl-CoA + CoA <=> Acetyl-CoA + H2O + Acetoacetyl-CoA (R01978, EC 2.3.3.10). Catalysed by hydroxymethylglutaryl-CoA synthase: Hmgs (107267013).
3. (S)-3-Hydroxy-3-methylglutaryl-CoA => (R)-Mevalonate. (R)-Mevalonate + CoA + 2 NADP+ <=> (S)-3-Hydroxy-3-methylglutaryl-CoA + 2 NADPH + 2 H+ (R02082, EC 1.1.1.34). Catalysed by hydroxymethylglutaryl-CoA reductase (NADPH): Hmgcr (107270502).
4. (R)-Mevalonate => (R)-5-Phosphomevalonate. Reaction R02245. No gene is listed for this step.
5. (R)-5-Phosphomevalonate => (R)-5-Diphosphomevalonate. ATP + (R)-5-Phosphomevalonate <=> ADP + (R)-5-Diphosphomevalonate (R03245, EC 2.7.4.2). Catalysed by phosphomevalonate kinase: 107267227, 107271039.
6. (R)-5-Diphosphomevalonate => Isopentenyl diphosphate. ATP + (R)-5-Diphosphomevalonate <=> ADP + Orthophosphate + Isopentenyl diphosphate + CO2 (R01121, EC 4.1.1.33). Catalysed by diphosphomevalonate decarboxylase: Mvd (107272092).
7. Isopentenyl diphosphate <=> Dimethylallyl diphosphate (R01123, EC 5.3.3.2). Catalysed by isopentenyl-diphosphate Delta-isomerase: Idi (107265850).

## Further reactions
- trans,trans-Farnesyl diphosphate => ditrans,polycis-Polyprenyl diphosphate. trans,trans-Farnesyl diphosphate + n Isopentenyl diphosphate <=> ditrans,polycis-Polyprenyl diphosphate + n Diphosphate (R05556, EC 2.5.1.87). Catalysed by ditrans,polycis-polyprenyl diphosphate synthase: Dhdds (107269781); dehydrodolichyl diphosphate syntase complex subunit NUS1: Tango14 (107268332).
- (2E,6E)-Farnesol <=> 2-trans,6-trans-Farnesal. (2E,6E)-Farnesol + NADP+ <=> 2-trans,6-trans-Farnesal + NADPH + H+ (R03264, EC 1.1.1.216). Catalysed by NADP+-dependent farnesol dehydrogenase: 107266626, 112493608, 107269646, 107270273, 107263265.
- trans,trans-Farnesyl diphosphate => all-trans-Decaprenyl diphosphate. trans,trans-Farnesyl diphosphate + 7 Isopentenyl diphosphate <=> all-trans-Decaprenyl diphosphate + 7 Diphosphate (R09249, EC 2.5.1.91). Catalysed by decaprenyl-diphosphate synthase subunit 1: qless (107264573); decaprenyl-diphosphate synthase subunit 2: Pdss2 (107272952).
- trans,trans-Farnesyl diphosphate => S-Farnesyl protein. trans,trans-Farnesyl diphosphate + Protein-cysteine <=> S-Farnesyl protein + Diphosphate (R09844, EC 2.5.1.58). Catalysed by protein farnesyltransferase subunit beta: Fntb (107275022); protein farnesyltransferase/geranylgeranyltransferase type-1 subunit alpha: Fnta (107273070), 107274116.
- S-Farnesyl protein => Protein C-terminal S-farnesyl-L-cysteine. S-Farnesyl protein + H2O <=> Protein C-terminal S-farnesyl-L-cysteine + Peptide (R09845, EC 3.4.24.84). Catalysed by STE24 endopeptidase: 107272265, 107268885; intramembrane prenyl-peptidase: Sras (107264552).
- Protein C-terminal S-farnesyl-L-cysteine => Protein C-terminal S-farnesyl-L-cysteine methyl ester. S-Adenosyl-L-methionine + Protein C-terminal S-farnesyl-L-cysteine <=> S-Adenosyl-L-homocysteine + Protein C-terminal S-farnesyl-L-cysteine methyl ester (R04496, EC 2.1.1.100). Catalysed by protein-S-isoprenylcysteine O-methyltransferase: ste14 (107270344).
- Farnesylcysteine => 2-trans,6-trans-Farnesal. Farnesylcysteine + Oxygen + H2O <=> 2-trans,6-trans-Farnesal + L-Cysteine + Hydrogen peroxide (R09562, EC 1.8.3.5, 1.8.3.6). Catalysed by prenylcysteine oxidase / farnesylcysteine lyase: 107263592.

This pathway is Terpenoid backbone biosynthesis - Cephus cinctus (wheat stem sawfly).
KEGG pathway ccin00900
Class: Metabolism > Metabolism of terpenoids and polyketides

Terpenoids, also known as isoprenoids, are a large class of natural products consisting of isoprene (C5) units. There are two biosynthetic pathways, the mevalonate pathway and the non-mevalonate pathway or the MEP/DOXP pathway, for the terpenoid building blocks: isopentenyl diphosphate (IPP) and dimethylallyl diphosphate (DMAPP). The action of prenyltransferases then generates higher-order building blocks: geranyl diphosphate (GPP), farsenyl diphosphate (FPP), and geranylgeranyl diphosphate (GGPP), which are the precursors of monoterpenoids (C10), sesquiterpenoids (C15), and diterpenoids (C20), respectively. Condensation of these building blocks gives rise to the precursors of sterols (C30) and carotenoids (C40). The MEP/DOXP pathway is absent in higher animals and fungi, but in green plants the MEP/DOXP and mevalonate pathways co-exist in separate cellular compartments. The MEP/DOXP pathway, operating in the plastids, is responsible for the formation of essential oil monoterpenes and linalyl acetate, some sesquiterpenes, diterpenes, and carotenoids and phytol. The mevalonate pathway, operating in the cytosol, gives rise to triterpenes, sterols, and most sesquiterpenes.

## Modules complete in this genome
- C10-C20 isoprenoid biosynthesis, non-plant eukaryotes (M00367)
